One subsystem of EMBL GEMs Eubacterium coprostanoligenes ATCC 51222, a genome-scale metabolic model of Eubacterium coprostanoligenes ATCC 51222: 4 reactions and 2 genes.
The model file names no subsystems; reactions are grouped by the subsystem or pathway that their identifiers have in BiGG, VMH, KEGG or MetaCyc, so a group may be only a fragment of its pathway.

1. Murein L,D-endopeptidase (murein5px3p) (periplasm)
   H2O + Two disacharide linked murein units, pentapeptide corsslinked tripeptide (A2pm->A2pm) (middle of chain) => Two linked disacharide pentapeptide and tripeptide murein units (uncrosslinked, middle of chain)  (periplasm)
   Genes: WP_078767614.1 or WP_078767615.1

2. Murein lytic transglycosylase (murein4p3p) (periplasm)
   Two linked disacharide tetrapeptide and tripeptide murein units (uncrosslinked, middle of chain) => N-Acetyl-D-glucosamine(anhydrous)N-Acetylmuramyl-tripeptide + N-Acetyl-D-glucosamine(anhydrous)N-Acetylmuramyl-tetrapeptide  (periplasm)

3. N-Acetyl-D-glucosamine(anhydrous)N-Acetylmuramyl-tripeptide amidase (periplasm)
   N-Acetyl-D-glucosamine(anhydrous)N-Acetylmuramyl-tripeptide + H2O => L-alanine-D-glutamate-meso-2,6-diaminoheptanedioate + N-Acetyl-D-glucosamine(anhydrous)N-Acetylmuramic acid  (periplasm)

4. N-Acetyl-D-glucosamine(anhydrous)N-Acetylmuramyl-tetrapeptide amidase (periplasm)
   N-Acetyl-D-glucosamine(anhydrous)N-Acetylmuramyl-tetrapeptide + H2O => L-alanine-D-glutamate-meso-2,6-diaminoheptanedioate-D-alanine + N-Acetyl-D-glucosamine(anhydrous)N-Acetylmuramic acid  (periplasm)

Subsystem: Murein Recycling